Pathway: ABC transporters - Geobacillus thermodenitrificans
KEGG pathway gtn02010
Organism: Geobacillus thermodenitrificans (Prokaryotes > Bacteria > Bacilli > Geobacillus)
Projected from a reference pathway through KEGG orthologs, so not all of it need apply to this organism.
Class: Environmental Information Processing > Membrane transport

The ATP-binding cassette (ABC) transporters form one of the largest known protein families, and are widespread in bacteria, archaea, and eukaryotes. They couple ATP hydrolysis to active transport of a wide variety of substrates such as ions, sugars, lipids, sterols, peptides, proteins, and drugs. The structure of a prokaryotic ABC transporter usually consists of three components; typically two integral membrane proteins each having six transmembrane segments, two peripheral proteins that bind and hydrolyze ATP, and a periplasmic (or lipoprotein) substrate-binding protein. Many of the genes for the three components form operons as in fact observed in many bacterial and archaeal genomes. On the other hand, in a typical eukaryotic ABC transporter, the membrane spanning protein and the ATP-binding protein are fused, forming a multi-domain protein with the membrane-spanning domain (MSD) and the nucleotide-binding domain (NBD).

[Interactions and regulation (reference wiring, genes placed by orthology)]
* Key: -> activation, -| inhibition, => induced expression, =| repressed expression, --- binding, -+- dissociation, ..> indirect effect, -/- lost interaction, ... state change.
* Orthophosphate is linked to the complex of GTNG_2394 [pstB] + GTNG_2395 [pstA] + GTNG_2396 [pstC] + GTNG_2397 [pstS] (relation type not given)
* L-Glutamine is linked to the complex of GTNG_3387 [glnQ] + GTNG_3386 [glnP] + GTNG_3385 [glnH] (relation type not given)
* Alkanesulfonate is linked to the complex of GTNG_2609 [ssuB] + GTNG_2610 [ssuC] + GTNG_2611 [ssuA]/GTNG_2608 [ssuA] (relation type not given)
* Hemine is linked to the complex of GTNG_1399 [hrtA] + GTNG_1400 [hrtB] (relation type not given)
* Spermidine/Putrescine is linked to the complex of GTNG_0623 [potA] + GTNG_0624 [potB] + GTNG_0625 [potC] + GTNG_0626 [potD] (relation type not given)
* Molybdate is linked to the complex of modB + GTNG_2631 [modA] (relation type not given)
* Maltose/Maltodextrin is linked to GTNG_0543 [msmX] (relation type not given)
* Betaine/Choline/L-Proline is linked to the complex of GTNG_0276 [opuA] + GTNG_0275 [opuBD] + GTNG_0277 [opuC] (relation type not given)
* Galactose oligosaccharide/Cyclomaltodextrin/Maltodextrin is linked to the complex of GTNG_0543 [msmX] + GTNG_0613 [ganQ] + GTNG_0612 [ganP] + GTNG_0611 [cycB] (relation type not given)
* L-Valine/L-Leucine/L-Isoleucine is linked to the complex of GTNG_2926 [livF]/GTNG_1512 [livF]/GTNG_2980 [livF] + GTNG_2927 [livG]/GTNG_2981 [livG]/GTNG_1511 [livG] + GTNG_2928 [livM]/GTNG_1510 [livM]/GTNG_2982 [livM] + GTNG_2929 [livH]/GTNG_2983 [livH]/GTNG_1509 [livH] + GTNG_2930 [livK]/GTNG_2984 [livK]/GTNG_1513 [livK] (relation type not given)
* Melibiose/Raffinose/Isomaltotriose is linked to the complex of GTNG_0543 [msmX] + GTNG_1778 [msmG] + GTNG_1779 [msmF]/GTNG_3243 [msmF] + GTNG_3244 [msmE]/GTNG_1780 [msmE] (relation type not given)
* Mannitol/D-Sorbitol is linked to GTNG_0543 [msmX] (relation type not given)
* D-Methionine is linked to the complex of GTNG_1347 [metN]/GTNG_2951 [metN] + GTNG_2950 [metI]/GTNG_1346 [metI] + GTNG_2949 [metQ]/GTNG_1345 [metQ] (relation type not given)
* Sucrose/Maltose/alpha,alpha-Trehalose is linked to GTNG_0543 [msmX] (relation type not given)
* Aldotetraouronic acid is linked to the complex of GTNG_1771 [lplC] + GTNG_1772 [lplB] + GTNG_1773 [lplA] (relation type not given)
* Oligopeptide is linked to the complex of GTNG_0695 [oppF] + oppD + oppC + oppB + oppA (relation type not given)
* alpha,alpha-Trehalose/Maltose is linked to the complex of GTNG_2020 [thuG] + GTNG_2021 [thuF] + GTNG_2022 [thuE] (relation type not given)
* Cellobiose is linked to GTNG_0543 [msmX] (relation type not given)
* alpha-1,5-L-Arabinobiose/alpha-1,5-L-Arabinotriose/alpha-1,5-L-Arabinotetraose is linked to the complex of GTNG_0543 [msmX] + GTNG_1792 [araQ] + GTNG_1793 [araP] + GTNG_1794 [araN] (relation type not given)
* Chitobiose is linked to GTNG_0543 [msmX] (relation type not given)
* D-Glucose/D-Mannose is linked to the complex of GTNG_0543 [msmX] + GTNG_3124 [gtsC] + GTNG_3125 [gtsB] + GTNG_3126 [gtsA] (relation type not given)
* Adenosine/Inosine/Uridine is linked to the complex of GTNG_1137 [bmpA] + GTNG_1140 [nupC] + GTNG_1138 [nupA] + GTNG_1139 [nupB] (relation type not given)
* Zinc cation is linked to the complex of znuC + znuB + znuA (relation type not given)
* AI-2/D-Ribose/D-Xylose is linked to the complex of GTNG_3172 [rbsA]/GTNG_1815 [rbsA] + GTNG_1814 [rbsC]/GTNG_3171 [rbsC] + GTNG_1813 [rbsB]/GTNG_3170 [rbsB]/GTNG_1804 [rbsB] (relation type not given)
* Cobalt ion is linked to the complex of cbiQ + cbiM + cbiO + cbiN (relation type not given)
* Nickel is linked to the complex of cbiQ + cbiM + cbiO (relation type not given)
* Biotin is linked to bioY (relation type not given)
* Biotin is linked to the complex of GTNG_0135 [ecfT]/GTNG_0534 [ecfT] + GTNG_0133 [ecfA1] + bioY + GTNG_0134 [ecfA2] (relation type not given)

[Genes]
* GTNG_2611: Putative sulfonate binding protein precursor [K15553]
* GTNG_2608: Sulfonate ABC transporter periplasmic sulfonate-binding protein SsuA [K15553]
* GTNG_2610: Putative transport system permease protein of aliphatic sulfonates ABC transporter [K15554]
* GTNG_2609: Probable ABC transporter ATP-binding protein [K15555; EC 7.6.2.14]
* GTNG_2631: Putative molybdate binding protein YvgL [K02020]
* modB (GTNG_0658): Molybdenum transport system permease protein B [K02018]
* GTNG_0626: Spermidine/putrescine ABC transporter spermidine/putrescine-binding protein [K11069]
* GTNG_0625: Spermidine/putrescine ABC transporter (permease) [K11070]
* GTNG_0624: Spermidine/putrescine ABC transporter (permease) [K11071]
* GTNG_0623: Spermidine/putrescine ABC transporter ATP-binding protein [K11072; EC 7.6.2.11]
* GTNG_0277: Proline/glycine betaine ABC-type transport system, permease component fused to periplasmic component [K05845]
* GTNG_0275: Glycine betaine/L-proline ABC transporter (permease), putative [K05846]
* GTNG_0276: Glycine betaine/carnitine/choline ABC transporter ATP-binding protein [K05847; EC 7.6.2.9]
* GTNG_0543: Sugar ABC transporter ATP-binding protein [K10112; EC 7.5.2.-]
* GTNG_0611: Maltose:maltodextrin transport systemmaltose:maltodextrin-binding protein [K15770]
* GTNG_0612: Maltose/maltodextrin transport system permease [K15771]
* GTNG_0613: Maltose/maltodextrin transport system permease [K15772]
* GTNG_3244: Sugar ABC transporter sugar-binding protein [K10117]
* GTNG_1780: Sugar ABC transporter sugar-binding protein [K10117]
* GTNG_1779: Sugar ABC transporter (permease) [K10118]
* GTNG_3243: Sugar ABC transporter (permease) [K10118]
* GTNG_1778: Sugar ABC transporter (permease) [K10119]
* GTNG_1773: Peripheral protein [K17318]
* GTNG_1772: Conserved hypothetical protein [K17319]
* GTNG_1771: Integral membrane protein [K17320]
* GTNG_2022: ABC transporter substrate-binding protein [K10236]
* GTNG_2021: ABC transporter (permease) [K10237]
* GTNG_2020: ABC transporter (permease) [K10238]
* GTNG_1794: L-arabinose transport system (sugar-binding protein) [K17234]
* GTNG_1793: L-arabinose transport system (permease) [K17235]
* GTNG_1792: L-arabinose transport system (permease) [K17236]
* GTNG_1801: Multiple sugar transport system (multiplesugar-binding protein) [K10546]
* GTNG_1799: L-arabinose membrane permease [K10547]
* GTNG_1800: L-arabinose transport, ATP binding protein [K10548; EC 7.5.2.-]
* GTNG_1137: CD4+ T cell-stimulating antigen, lipoprotein [K07335]
* GTNG_1139: Sugar ABC transporter (permease) [K23535]
* GTNG_1140: Sugar ABC transporter (permease) [K23536]
* GTNG_1138: Sugar ABC transporter ATP-binding protein [K23537]
* GTNG_3126: ABC transporter substrate-binding protein [K17315]
* GTNG_3125: ABC transporter (permease) [K17316]
* GTNG_3124: ABC transporter (permease) [K17317]
* GTNG_1813: D-ribose-binding periplasmic protein [K10439]
* GTNG_3170: Ribose ABC transporter ribose-binding protein [K10439]
* GTNG_1804: ABC transporter sugar-binding protein [K10439]
* GTNG_1814: Ribose ABC transporter (permease) [K10440]
* GTNG_3171: Ribose ABC transporter (permease) [K10440]
* GTNG_3172: Ribose ABC transporter ATP-binding protein [K10441; EC 7.5.2.7]
* GTNG_1815: ATP-binding transport protein [K10441; EC 7.5.2.7]
* rbsD (GTNG_3173): High affinity ribose transport protein RbsD [K06726; EC 5.4.99.62]
* GTNG_2397: Phosphate-binding protein [K02040]
* GTNG_2396: Phosphate ABC transporter (permease) [K02037]
* GTNG_2395: Phosphate ABC transporter [K02038]
* GTNG_2394: Phosphate ABC transporter ATP-binding protein [K02036; EC 7.3.2.1]
* GTNG_3385: Glutamine transport system substrate-binding protein [K10036]
* GTNG_3386: Amino acid ABC transporter (permease) [K10037]
* GTNG_3387: Glutamine transporter ATP-binding protein [K10038; EC 7.4.2.1]
* GTNG_2930: Branched-chain amino acid ABC transporter amino acid-binding protein [K01999]
* GTNG_2984: Branched-chain amino acid ABC transporter [K01999]
* GTNG_1513: Branched-chain amino acid-binding protein [K01999]
* GTNG_2929: Branched-chain amino acid ABC transporter (permease) [K01997]
* GTNG_2983: Branched-chain amino acid ABC transporter (permease) [K01997]
* GTNG_1509: Branched-chain amino acid ABC transporter (permease) [K01997]
* GTNG_2928: Branched-chain amino acid ABC transporter (permease) [K01998]
* GTNG_1510: Branched-chain amino acid ABC transporter (permease) [K01998]
* GTNG_2982: Branched-chain amino acid ABC transporter (permease) [K01998]
* GTNG_2927: Putative branched chain amino acid ABC transporter ATP-binding protein [K01995]
* GTNG_2981: Branched-chain amino acid ABC transporter ATP-binding protein [K01995]
* GTNG_1511: Branched-chain amino acid ABC transporter ATP-binding protein [K01995]
* GTNG_2926: Branched-chain amino acid ABC transporter ATP-binding protein [K01996]
* GTNG_1512: Branched-chain amino acid ABC transporter ATP-binding protein [K01996]
* GTNG_2980: Branched-chain amino acid ABC transporter ATP-binding protein [K01996]
* GTNG_2949: ABC transporter substrate-binding protein, putative [K02073]
* GTNG_1345: Lipoprotein [K02073]
* GTNG_2950: ABC transporter (permease) [K02072]
* GTNG_1346: ABC transporter (permease) [K02072]
* GTNG_1347: ABC transporter ATP-binding protein [K02071]
* GTNG_2951: ABC transporter ATP-binding protein [K02071]
* oppA (GTNG_0691): Oligopeptide-binding protein OppA [K15580]
* oppB (GTNG_0692): Oligopeptide transport system permease protein OppB [K15581]
* oppC (GTNG_0693): Oligopeptide transport system permease protein OppC [K15582]
* oppD (GTNG_0694): Oligopeptide transport ATP-binding protein OppD [K15583]
* GTNG_0695: Oligopeptide ABC transporter ATP-binding protein [K10823]
* znuA (GTNG_2764): High-affinity zinc uptake system protein ZnuA [K09815]
* znuB (GTNG_2407): High-affinity zinc uptake system membrane protein ZnuB [K09816]
* znuC (GTNG_2408): High-affinity zinc uptake system ATP-binding protein ZnuC [K09817; EC 7.2.2.20]
* cbiN (GTNG_1697): Cobalt transport protein [K02009]
* cbiM (GTNG_1698): Cobalt transport protein [K02007]
* cbiQ (GTNG_1696): Cobalt transport protein CbiQ [K02008]
* cbiO (GTNG_1695): Cobalt transport ATP-binding protein [K02006]
* bioY (GTNG_2896): Biotin synthesis proein BioY [K03523]
* GTNG_0135: Cobalt transport protein CbiQ-like protein [K16785]
* GTNG_0534: ABC-type cobalt transport system, permease component CbiQ-like protein [K16785]
* GTNG_0133: Cobalt transport ATP-binding protein CbiO-like protein [K16786; EC 7.-.-.-]
* GTNG_0134: Cobalt transport ATP-binding protein CbiO-like protein [K16787; EC 7.-.-.-]
* GTNG_1400: ABC transporter (permease) [K09813]
* GTNG_1399: ABC transporter ATP-binding protein [K09814; EC 7.6.2.-]
* GTNG_1961: Conserved hypothetical protein [K20460]
* GTNG_1962: Conserved hypothetical protein [K20461]
* GTNG_1960: ABC transporter ATP-binding protein [K20459]
* spaE (GTNG_0273): Putative SpaE [K20491]
* spaG (GTNG_0272): SpaG [K20492]
* spaF (GTNG_0274): Putative ABC transporter ATP-binding protein [K20490]
* nosY (GTNG_1731): Copper ABC transporter (permease) [K19341]
* nosF (GTNG_1730): ABC transporter ATP-binding protein [K19340]
* GTNG_3043: Cell division ABC transporter (permease) FtsX [K09811]
* GTNG_3044: Cell-division ATP-binding protein [K09812]
* GTNG_1469: Conserved hypothetical protein [K16919]
* GTNG_1468: ABC transporter ATP-binding protein [K16921]
* GTNG_1190: ABC transporter ATP-binding/permease protein [K18889]
* GTNG_1191: ABC transporter ATP-binding/permease protein [K18890]
* GTNG_1477: ABC transporter ATP-binding protein [K18887]
* GTNG_1478: ABC transporter ATP-binding protein [K18888]
* GTNG_1567: ATP binding protein VgA [K19349]
